Organism: Physcomitrium patens
Source: MapMan bin assignment (MapMan store resource 542)

Genes assigned to this bin (9):
pp3c1_41400v3.1, pp3c17_22380v3.1, pp3c2_1330v3.1, pp3c14_26100v3.1, pp3c1_41250v3.1, pp3c6_4064v3.1, pp3c2_1280v3.1, pp3c25_12650v3.1, pp3c6_4060v3.1

MapMan bin: Cell wall organisation > hemicellulose > heteromannan > biosynthesis > mannan synthase activities > mannan synthase (CSLD)
Identifier: 21.2.3.1.1.2
Parent bin: Cell wall organisation > hemicellulose > heteromannan > biosynthesis > mannan synthase activities
